Organism: Oceanisphaera arctica. Proteins placed by automatic annotation (unreviewed entries).

Sub-pathway: dimethylallyl diphosphate from (2E)-4-hydroxy-3-methylbutenyl diphosphate
Step 1 of 1: 4-hydroxy-3-methylbut-2-enyl diphosphate reductase (EC 1.17.7.4). Genes: ispH (UN63_04885, A0A2P5TP53)
  isopentenyl diphosphate + 2 oxidized [2Fe-2S]-[ferredoxin] + H2O = (2E)-4-hydroxy-3-methylbut-2-enyl diphosphate + 2 reduced [2Fe-2S]-[ferredoxin] + 2 H(+) [RHEA:24488]
  dimethylallyl diphosphate + 2 oxidized [2Fe-2S]-[ferredoxin] + H2O = (2E)-4-hydroxy-3-methylbut-2-enyl diphosphate + 2 reduced [2Fe-2S]-[ferredoxin] + 2 H(+) [RHEA:24825]

Pathway: dimethylallyl diphosphate biosynthesis (isoprenoid biosynthesis) in Oceanisphaera arctica.
